Organism: Triticum aestivum
Source: MapMan bin assignment (PLAZA 5.0)

Genes assigned to this bin (4):
- LOC123187674 (protein transport protein SEC31 homolog B)
- LOC123043900 (protein transport protein SEC31 homolog B)
- LOC123051762 (protein transport protein SEC31 homolog B)
- TraesCS4B03G0735800

MapMan bin: Vesicle trafficking > ER export trafficking > Coat protein II (COPII) coatomer machinery > coat protein complex > scaffolding component Sec31
Identifier: 22.1.1.1.2
Parent bin: Vesicle trafficking > ER export trafficking > Coat protein II (COPII) coatomer machinery > coat protein complex
